Organism: Homo sapiens

Predicted complexes listed under this subunit:
1. TEAD1, VGLL4, [this subunit] [hu.MAP]
2. VGLL4, IRF2BP1, [this subunit] [hu.MAP3]
3. VGLL4, [this subunit] [hu.MAP, hu.MAP2, hu.MAP3]
4. VGLL4, IRF2BP2, IRF2BP1, [this subunit], IRF2BPL [hu.MAP2]
5. VGLL4, IRF2BP2, IRF2BP1, ARFGAP2, [this subunit], IRF2BPL [hu.MAP2]
6. IRF2, CTSS, VGLL4, IRF2BP2, IRF2BP1, [this subunit], IRF2BPL [hu.MAP3]

Subunit: TEAD3